Organism: Utricularia gibba
Source: MapMan bin assignment (PLAZA 5.0)

Adenosine (5):
unitig_22.g6590, unitig_748.g7543, unitig_578.g15811, unitig_736.g22333, unitig_8.g3056

N6-methyladenosine reading (5):
unitig_22.g6108, unitig_26.g9451, unitig_578.g15870, unitig_749.g13579, unitig_88.g27789

N6-methyladenosine demethylation (3):
unitig_0.g107, unitig_0.g1197, unitig_52.g17251

N6-methylated AMP degradation (1):
unitig_92.g28118

MapMan bin: RNA processing > RNA modification > mRNA methylation
Identifier: 16.5.8
Parent bin: RNA processing > RNA modification
Child terms with annotated genes: RNA processing > RNA modification > mRNA methylation > adenosine N6-methylation (5); RNA processing > RNA modification > mRNA methylation > N6-methyladenosine methylation reading (5); RNA processing > RNA modification > mRNA methylation > N6-methyladenosine demethylation (3); RNA processing > RNA modification > mRNA methylation > N6-methylated AMP degradation (1)
